EMBL GEMs Methylobacterium gossipiicola Gh 105: Sulfur metabolism
Organism: Methylobacterium gossipiicola Gh 105
3 reactions and 3 genes.
The model file names no subsystems; reactions are grouped by the subsystem or pathway that their identifiers have in BiGG, VMH, KEGG or MetaCyc, so a group may be only a fragment of its pathway.

1. Adenosine 5'-phosphosulfate reductase; (APSR), EC 1.8.4.10
   Adenosine 5'-phosphosulfate + Reduced thioredoxin => AMP + 2 H+ + Sulfite + Oxidized thioredoxin  (cytosol)
   Genes: WP_091970218.1

2. FMNH2 dependent monooxygenase (FDMOtau)
   Reduced FMN + O2 + Taurine => Aminoacetaldehyde + FMN + H+ + H2O + Sulfite  (cytosol)
   Genes: WP_091971524.1

3. Aminoacetaldehyde oxidation (ALDD31)
   Aminoacetaldehyde + H2O + NAD+ => Glycine + 2 H+ + NADH  (cytosol)
   Genes: WP_091969763.1

Genes: WP_091969763.1, WP_091970218.1, WP_091971524.1